L-proline biosynthesis in Phytophthora nicotianae P1569

Class: Amino-acid biosynthesis. Proteins placed by automatic annotation (unreviewed entries).

Sub-pathway: L-glutamate 5-semialdehyde from L-glutamate
Step 2 of 2: glutamate-5-semialdehyde dehydrogenase (EC 1.2.1.41); glutamate 5-kinase (EC 2.7.2.11). Genes: F443_17504 (V9EBQ3)
  L-glutamate 5-semialdehyde + phosphate + NADP(+) = L-glutamyl 5-phosphate + NADPH + H(+) [RHEA:19541]
  L-glutamate + ATP = L-glutamyl 5-phosphate + ADP [RHEA:14877]

Sub-pathway: L-glutamate 5-semialdehyde from L-ornithine
Step 1 of 1: ornithine aminotransferase (EC 2.6.1.13). Genes: F443_13620 (V9ERJ8)
  a 2-oxocarboxylate + L-ornithine = L-glutamate 5-semialdehyde + an L-alpha-amino acid [RHEA:13877]
  L-ornithine + 2-oxoglutarate = L-glutamate 5-semialdehyde + L-glutamate [RHEA:25160]
